A KEGG organism pathway
Organism: Sorangium cellulosum So0157-2 (Prokaryotes > Bacteria > Myxococcota > Sorangium)
The steps and any description are KEGG's general ones. This genome's genes are matched to them by orthology.

Reactions
* Homogentisate => 4-Maleylacetoacetate. Homogentisate + Oxygen <=> 4-Maleylacetoacetate (R02519, EC 1.13.11.5). Catalysed by homogentisate 1,2-dioxygenase: SCE1572_19485, SCE1572_35540.
* 4-Maleylacetoacetate <=> 4-Fumarylacetoacetate (R03181, EC 5.2.1.2). Catalysed by maleylacetoacetate isomerase: SCE1572_35530.
* 4-Fumarylacetoacetate => Fumarate + Acetoacetate. Acetoacetate + Fumarate <=> 4-Fumarylacetoacetate + H2O (R01364, EC 3.7.1.2). Catalysed by fumarylacetoacetate (FAA) hydrolase: SCE1572_19475, SCE1572_35525.
* Acrylamide => Acrylic acid. Acrylic acid + Ammonia <=> Acrylamide + H2O (R05551, EC 3.5.1.4). Catalysed by amidase: SCE1572_29850, SCE1572_24055.
* 2-Phenylacetamide => Phenylacetic acid. 2-Phenylacetamide + H2O <=> Phenylacetic acid + Ammonia (R02540, EC 3.5.1.4). Catalysed by amidase: SCE1572_29850, SCE1572_24055.
* Phenylacetonitrile => Phenylacetic acid. Phenylacetonitrile + 2 H2O <=> Phenylacetic acid + Ammonia (R07855, EC 3.5.5.1). Catalysed by nitrilase: SCE1572_51170, SCE1572_09890.

Name of this pathway: Styrene degradation - Sorangium cellulosum So0157-2
KEGG pathway scu00643
Class: Metabolism > Xenobiotics biodegradation and metabolism
